Pathway: N-Glycan biosynthesis - Stegodyphus dumicola
KEGG pathway sdm00510
Organism: Stegodyphus dumicola (Eukaryotes > Animals > other Arthropods > Chelicerates)
Genes are placed on KEGG's reference pathway by orthology. The organism may not use every step.
Class: Metabolism > Glycan biosynthesis and metabolism

## N-glycan precursor trimming (module M00073, complete in this genome)
1) (Glc)3 (GlcNAc)2 (Man)9 (Asn)1 => (Glc)2 (GlcNAc)2 (Man)9 (Asn)1. H2O + G00009 <=> beta-D-Glucose + G00171 (R05979, EC 3.2.1.106). Catalysed by mannosyl-oligosaccharide glucosidase: GCS1 (118199717).
2) (Glc)2 (GlcNAc)2 (Man)9 (Asn)1 => (Glc)1 (GlcNAc)2 (Man)9 (Asn)1. H2O + G00171 <=> D-Glucose + G00010 (R05980, EC 3.2.1.207). Catalysed by mannosyl-oligosaccharide alpha-1,3-glucosidase: 118183491.
3) (Glc)1 (GlcNAc)2 (Man)9 (Asn)1 => (GlcNAc)2 (Man)9 (Asn)1. H2O + G00010 <=> D-Glucose + G00011 (R05981, EC 3.2.1.207). Catalysed by mannosyl-oligosaccharide alpha-1,3-glucosidase: 118183491.
4) (GlcNAc)2 (Man)9 (Asn)1 => (GlcNAc)2 (Man)8 (Asn)1. H2O + G00011 <=> D-Mannose + G10694 (R06722, EC 3.2.1.209). Catalysed by endoplasmic reticulum Man9GlcNAc2 1,2-alpha-mannosidase: alpha-Man-Ib (118197594).
5) (GlcNAc)2 (Man)8 (Asn)1 => (GlcNAc)2 (Man)5 (Asn)1. G10694 + 3 H2O <=> G00012 + 3 D-Mannose (R12479, EC 3.2.1.113). Catalysed by mannosyl-oligosaccharide alpha-1,2-mannosidase: alpha-Man-Ia (118182021).

## N-glycan precursor biosynthesis (module M00055, partly present)
1) Dolichyl phosphate => N-Acetyl-D-glucosaminyldiphosphodolichol. UDP-N-acetyl-alpha-D-glucosamine + Dolichyl phosphate <=> UMP + N-Acetyl-D-glucosaminyldiphosphodolichol (R05969, EC 2.7.8.15). Catalysed by UDP-N-acetylglucosamine--dolichyl-phosphate N-acetylglucosaminephosphotransferase: Alg7 (118189527).
2) N-Acetyl-D-glucosaminyldiphosphodolichol => N,N'-Chitobiosyldiphosphodolichol. UDP-N-acetyl-D-glucosamine + N-Acetyl-D-glucosaminyldiphosphodolichol <=> UDP + N,N'-Chitobiosyldiphosphodolichol (R05970, EC 2.4.1.141). Catalysed by beta-1,4-N-acetylglucosaminyltransferase: 118194004; beta-1,4-N-acetylglucosaminyltransferase: 118197324.
3) N,N'-Chitobiosyldiphosphodolichol => (GlcNAc)2 (Man)1 (PP-Dol)1. GDP-D-mannose + N,N'-Chitobiosyldiphosphodolichol <=> GDP + G00003 (R05972, EC 2.4.1.142). Catalysed by beta-1,4-mannosyltransferase: Alg1 (118189400).
4) (GlcNAc)2 (Man)1 (PP-Dol)1 => (GlcNAc)2 (Man)2 (PP-Dol)1. GDP-D-mannose + G00003 <=> GDP + G00004 (R05973, EC 2.4.1.132). Catalysed by alpha-1,3/alpha-1,6-mannosyltransferase: Alg2 (118179346).
5) (GlcNAc)2 (Man)2 (PP-Dol)1 => (GlcNAc)2 (Man)3 (PP-Dol)1. GDP-D-mannose + G00004 <=> GDP + G00005 (R06238, EC 2.4.1.257). Catalysed by alpha-1,3/alpha-1,6-mannosyltransferase: Alg2.
6) (GlcNAc)2 (Man)3 (PP-Dol)1 => (GlcNAc)2 (Man)4 (PP-Dol)1. G00005 + GDP-D-mannose <=> G10526 + GDP (R06127, EC 2.4.1.131). Catalysed by alpha-1,2-mannosyltransferase: Alg11 (118186391).
7) (GlcNAc)2 (Man)4 (PP-Dol)1 => (GlcNAc)2 (Man)5 (PP-Dol)1. G10526 + GDP-D-mannose <=> G00006 + GDP (R06128, EC 2.4.1.131). Catalysed by alpha-1,2-mannosyltransferase: Alg11.
8) (GlcNAc)2 (Man)5 (PP-Dol)1 => (GlcNAc)2 (Man)6 (PP-Dol)1. Dolichyl phosphate D-mannose + G00006 <=> Dolichyl phosphate + G10595 (R06258, EC 2.4.1.258). Catalysed by alpha-1,3-mannosyltransferase: Alg3 (118181742).
9) (GlcNAc)2 (Man)6 (PP-Dol)1 => (GlcNAc)2 (Man)7 (PP-Dol)1. Dolichyl phosphate D-mannose + G10595 <=> Dolichyl phosphate + G10596 (R06259, EC 2.4.1.259). Catalysed by alpha-1,2-mannosyltransferase: Alg9 (118188347).
10) (GlcNAc)2 (Man)7 (PP-Dol)1 => (GlcNAc)2 (Man)8 (PP-Dol)1. Dolichyl phosphate D-mannose + G10596 <=> Dolichyl phosphate + G10597 (R06260, EC 2.4.1.260). Catalysed by alpha-1,6-mannosyltransferase: Alg12 (118192007).
11) (GlcNAc)2 (Man)8 (PP-Dol)1 => (GlcNAc)2 (Man)9 (PP-Dol)1. Dolichyl phosphate D-mannose + G10597 <=> Dolichyl phosphate + G00007 (R06261, EC 2.4.1.261). Catalysed by alpha-1,2-mannosyltransferase: Alg9.
12) From the substrate of step 1: Dolichyl phosphate => Dolichyl beta-D-glucosyl phosphate. Reaction R01005. No gene is listed for this step.
13) Dolichyl beta-D-glucosyl phosphate + (GlcNAc)2 (Man)9 (PP-Dol)1 => (Glc)1 (GlcNAc)2 (Man)9 (PP-Dol)1. Dolichyl D-glucosyl phosphate + G00007 <=> Dolichyl phosphate + G10598 (R06262, EC 2.4.1.267). Catalysed by alpha-1,3-glucosyltransferase: gny (118187788).
14) (Glc)1 (GlcNAc)2 (Man)9 (PP-Dol)1 => (Glc)2 (GlcNAc)2 (Man)9 (PP-Dol)1. Dolichyl D-glucosyl phosphate + G10598 <=> Dolichyl phosphate + G10599 (R06263, EC 2.4.1.265). Catalysed by alpha-1,3-glucosyltransferase: xit (118189585).
15) (Glc)2 (GlcNAc)2 (Man)9 (PP-Dol)1 => (Glc)3 (GlcNAc)2 (Man)9 (PP-Dol)1. Dolichyl D-glucosyl phosphate + G10599 <=> Dolichyl phosphate + G00008 (R06264, EC 2.4.1.256). Catalysed by alpha-1,2-glucosyltransferase: Alg10 (118190831).

## N-glycan biosynthesis, complex type (module M00075, partly present)
1) (GlcNAc)3 (Man)5 (Asn)1 => (GlcNAc)3 (Man)3 (Asn)1. G00013 + 2 H2O <=> G00014 + 2 alpha-D-Mannose (R05984, EC 3.2.1.114). Catalysed by alpha-mannosidase II: 118200216, alpha-Man-IIb (118204655), 118186080.
2) (GlcNAc)3 (Man)3 (Asn)1 => (GlcNAc)4 (Man)3 (Asn)1. UDP-N-acetyl-D-glucosamine + G00014 <=> UDP + G00015 (R05985, EC 2.4.1.143). Catalysed by alpha-1,6-mannosyl-glycoprotein beta-1,2-N-acetylglucosaminyltransferase: Mgat2 (118203213).
3) (GlcNAc)4 (Man)3 (Asn)1 => (GlcNAc)5 (Man)3 (Asn)1. Reaction R05986. No gene is listed for this step.
4) From the product of step 2: (GlcNAc)4 (Man)3 (Asn)1 => (GlcNAc)5 (Man)3 (Asn)1. UDP-N-acetyl-D-glucosamine + G00015 <=> UDP + G00020 (R05987, EC 2.4.1.145). Catalysed by alpha-1,3-mannosylglycoprotein beta-1,4-N-acetylglucosaminyltransferase A/B: 118201601.
5) (GlcNAc)5 (Man)3 (Asn)1 => (GlcNAc)6 (Man)3 (Asn)1. Reaction R05991. No gene is listed for this step.
6) (GlcNAc)6 (Man)3 (Asn)1 => (GlcNAc)7 (Man)3 (Asn)1. UDP-N-acetyl-D-glucosamine + G00021 <=> UDP + G00022 (R05992, EC 2.4.1.201). Catalysed by alpha-1,3-mannosylglycoprotein beta-1,4-N-acetylglucosaminyltransferase C: 118180358.
7) From the product of step 2: (GlcNAc)4 (Man)3 (Asn)1 => Core fucose. GDP-L-fucose + G00015 <=> GDP + Core fucose (R05988, EC 2.4.1.68). Catalysed by glycoprotein 6-alpha-L-fucosyltransferase: 118199442, FucT6 (118199609).
8) Core fucose => (Gal)2 (GlcNAc)4 (LFuc)1 (Man)3 (Asn)1. 2 UDP-D-galactose + Core fucose <=> 2 UDP + G00017 (R05989, EC 2.4.1.38). Catalysed by beta-1,4-galactosyltransferase 3: 118200168, 118198852.
9) (Gal)2 (GlcNAc)4 (LFuc)1 (Man)3 (Asn)1 => DS 3. Reaction R05990. No gene is listed for this step.

## Further reactions
* (Glc)3 (GlcNAc)2 (Man)9 (PP-Dol)1 + Protein asparagine => Dolichyl diphosphate + (Glc)3 (GlcNAc)2 (Man)9 (Asn)1. Protein asparagine + G00008 <=> Dolichyl diphosphate + G00009 (R05976, EC 2.4.99.18). Catalysed by dolichyl-diphosphooligosaccharide---protein glycosyltransferase: Stt3B (118196460), Stt3A (118198803); dolichyl-diphosphooligosaccharide---protein glycosyltransferase subunit 1 (ribophorin I): LOC118186138 (118186138); dolichyl-diphosphooligosaccharide---protein glycosyltransferase subunit 2 (ribophorin II): OstDelta (118184732); dolichyl-diphosphooligosaccharide---protein glycosyltransferase subunit DDOST/WBP1: Ost48 (118188750); dolichyl-diphosphooligosaccharide---protein glycosyltransferase subunit MAGT1/TUSC3: Ostgamma (118181977); transmembrane protein 258: kud (118190898).
* Dolichol => Dolichyl phosphate. CTP + Dolichol <=> CDP + Dolichyl phosphate (R01018, EC 2.7.1.108). Catalysed by dolichol kinase: Dolk (118189865).
* GDP-mannose + Dolichyl phosphate => Dolichyl phosphate D-mannose. GDP-mannose + Dolichyl phosphate <=> GDP + Dolichyl phosphate D-mannose (R01009, EC 2.4.1.83). Catalysed by dolichol-phosphate mannosyltransferase: Dpm1 (118198529); dolichol-phosphate mannosyltransferase subunit 3: Dpm3 (118179784).
* (GlcNAc)2 (Man)5 (Asn)1 => (GlcNAc)3 (Man)5 (Asn)1. UDP-N-acetyl-D-glucosamine + G00012 <=> UDP + G00013 (R05983, EC 2.4.1.101). Catalysed by alpha-1,3-mannosyl-glycoprotein beta-1,2-N-acetylglucosaminyltransferase: 118198665, Mgat1 (118199157).
* Dolichyl diphosphate => Dolichyl phosphate. Dolichyl diphosphate + H2O <=> Dolichyl phosphate + Orthophosphate (R01004, EC 3.6.1.43). Catalysed by dolichyldiphosphatase: LOC118196396 (118196396).
* Polyprenol => Dolichol. Dolichol + NADP+ <=> Polyprenol + NADPH + H+ (R12299, EC 1.3.1.94). Catalysed by 3-oxo-5-alpha-steroid 4-dehydrogenase 3 / polyprenol reductase: 118186233.
* ditrans,polycis-Polyprenal => Dolichal. Dolichal + NADP+ <=> ditrans,polycis-Polyprenal + NADPH + H+ (R13444, EC 1.3.1.94). Catalysed by 3-oxo-5-alpha-steroid 4-dehydrogenase 3 / polyprenol reductase: 118186233.

## Interactions and regulation (reference wiring, genes placed by orthology)
* Key: -> activation, -| inhibition, => induced expression, =| repressed expression, --- binding, -+- dissociation, ..> indirect effect, -/- lost interaction, ... state change.
* alpha-Man-Ib is linked to alpha-Man-Ia (relation type not given)
* alpha-Man-Ia is linked to Mgat1/118198665 [MGAT1] (relation type not given)

## Modules complete in this genome
* N-glycan precursor trimming (M00073)
